A KEGG organism pathway
Organism: Rhizobium grahamii (Prokaryotes > Bacteria > Alphaproteobacteria > Rhizobium)
The steps and any description are KEGG's general ones. This genome's genes are matched to them by orthology.

Genes
* FZ934_11610: putative colanic acid biosynthesis acetyltransferase [K03818; EC 2.3.1.-]
* FZ934_26060: glycosyltransferase family 2 protein [K19290; EC 2.4.1.33]
* FZ934_26055: HlyD family efflux transporter periplasmic adaptor subunit [K19291; EC 2.4.1.33]
* cysE (FZ934_05915): serine O-acetyltransferase [K00640; EC 2.3.1.30]
* FZ934_22870: serine acetyltransferase [K00640; EC 2.3.1.30]
* FZ934_15685: glycosyltransferase family 4 protein [K13657; EC 2.4.1.252]
* FZ934_05830: sugar transferase [K16566]
* FZ934_11790: sugar transferase [K16566]
* FZ934_11820: glycosyltransferase [K16558; EC 2.-.-.-]
* FZ934_11825: glycosyltransferase family 2 protein [K16556; EC 2.4.-.-]
* FZ934_11775: acyltransferase [K16568]
* FZ934_11830: glycosyltransferase family 2 protein [K16555; EC 2.4.-.-]
* FZ934_11800: glycosyltransferase family 2 protein [K16564; EC 2.4.-.-]

This pathway is Exopolysaccharide biosynthesis - Rhizobium grahamii.
KEGG pathway rgr00543
Class: Metabolism > Glycan biosynthesis and metabolism
